A KEGG organism pathway
Organism: Ruegeria pomeroyi (Prokaryotes > Bacteria > Alphaproteobacteria > Ruegeria)
Projected from a reference pathway through KEGG orthologs, so not all of it need apply to this organism.

## Reactions
- 3-[(3aS,4S,5R,7aS)-5-Hydroxy-7a-methyl-1-oxooctahydro-1H-inden-4-yl]-3-oxopropanoyl-CoA => Acetyl-CoA + (3aS,4S,5R,7aS)-5-Hydroxy-7a-methyl-1-oxooctahydro-1H-indene-4-carboxyl-CoA. 3-[(3aS,4S,5R,7aS)-5-Hydroxy-7a-methyl-1-oxooctahydro-1H-inden-4-yl]-3-oxopropanoyl-CoA + CoA <=> (3aS,4S,5R,7aS)-5-Hydroxy-7a-methyl-1-oxooctahydro-1H-indene-4-carboxyl-CoA + Acetyl-CoA (R13479, EC 2.3.1.16). Catalysed by acetyl-CoA acyltransferase: SPO0773.
- 9-Carboxy-6-methyl-3,7-dioxononanoyl-CoA => Acetyl-CoA + 7-Carboxy-4-methyl-5-oxoheptanoyl-CoA. 9-Carboxy-6-methyl-3,7-dioxononanoyl-CoA + CoA <=> 7-Carboxy-4-methyl-5-oxoheptanoyl-CoA + Acetyl-CoA (R13483, EC 2.3.1.16). Catalysed by acetyl-CoA acyltransferase: SPO0773.
- (25R)-3-Oxocholest-4-en-26-oyl-CoA <=> (25S)-3-Oxocholest-4-en-26-oyl-CoA (R13462, EC 5.1.99.4). Catalysed by alpha-methylacyl-CoA racemase: SPO3647.
- 3,24-Dioxocholest-4-en-26-oyl-CoA => Propanoyl-CoA + 3-Oxochol-4-en-24-oyl-CoA. 3,24-Dioxocholest-4-en-26-oyl-CoA + CoA <=> 3-Oxochol-4-en-24-oyl-CoA + Propanoyl-CoA (R13467, EC 2.3.1.16). Catalysed by acetyl-CoA acyltransferase: SPO0773.
- 3,22-Dioxochol-4-en-24-oyl-CoA => Acetyl-CoA + 3-Oxopregnene-20-carboxyl-CoA. 3,22-Dioxochol-4-en-24-oyl-CoA + CoA <=> 3-Oxopregnene-20-carboxyl-CoA + Acetyl-CoA (R13471, EC 2.3.1.16). Catalysed by acetyl-CoA acyltransferase: SPO0773.

Name of this pathway: Steroid degradation - Ruegeria pomeroyi
KEGG pathway sil00984
Class: Metabolism > Xenobiotics biodegradation and metabolism
